Organism: Hwangdonia SCSIO 19198, genome GCF_032814565.1 (Bacteroidota); 2 of 4 orthologous groups of one pathway present.

- TamB, Autotransporter translocation and assembly protein TamB (COG2911): RNZ46_RS16075 (WP_316983191.1, 1460 aa)
- Hia, Type Vc autotransporter adhesin, Ata/Hia family (COG5295): RNZ46_RS00750 (WP_316983487.1, 1084 aa)
Not found in this genome: FhaC (COG2831), EstA (COG5571)

Pathway or system: Type V secretion system.
